Organism: Evansella cellulosilytica DSM 2522, genome GCF_000177235.2 (Bacilli); 17 of 20 orthologous groups of one pathway present.

- PurF, Glutamine phosphoribosylpyrophosphate amidotransferase (COG0034; EC 2.4.2.14): BCELL_RS02255 (WP_013487043.1, 470 aa)
  5-phospho-beta-D-ribosylamine + L-glutamate + diphosphate = 5-phospho-alpha-D-ribose 1-diphosphate + L-glutamine + H2O
- PurD, Phosphoribosylamine-glycine ligase (COG0151; EC 6.3.4.13): BCELL_RS02275 (WP_013487047.1, 424 aa)
  5-phospho-beta-D-ribosylamine + glycine + ATP = N(1)-(5-phospho-beta-D-ribosyl)glycinamide + ADP + phosphate + H(+)
- PurN, Folate-dependent phosphoribosylglycinamide formyltransferase (COG0299; EC 2.1.2.2): BCELL_RS02265 (WP_041808106.1, 193 aa)
  N(1)-(5-phospho-beta-D-ribosyl)glycinamide + (6R)-10-formyltetrahydrofolate = N(2)-formyl-N(1)-(5-phospho-beta-D-ribosyl)glycinamide + (6S)-5,6,7,8-tetrahydrofolate + H(+)
- PurU, Formyltetrahydrofolate hydrolase (COG0788; EC 3.5.1.10): BCELL_RS18660 (WP_013490341.1, 299 aa)
  (6R)-10-formyltetrahydrofolate + H2O = (6S)-5,6,7,8-tetrahydrofolate + formate + H(+)
- PurL1, Phosphoribosylformylglycinamidine (FGAM) synthase, synthetase domain (COG0046; EC 6.3.5.3): BCELL_RS02250 (WP_013487042.1, 740 aa)
  N(2)-formyl-N(1)-(5-phospho-beta-D-ribosyl)glycinamide + L-glutamine + ATP + H2O = 2-formamido-N(1)-(5-O-phospho-beta-D-ribosyl)acetamidine + L-glutamate + ADP + phosphate + H(+)
- PurL2, Phosphoribosylformylglycinamidine (FGAM) synthase, glutamine amidotransferase domain (COG0047; EC 6.3.5.3): BCELL_RS02245 (WP_013487041.1, 227 aa)
  N(2)-formyl-N(1)-(5-phospho-beta-D-ribosyl)glycinamide + L-glutamine + ATP + H2O = 2-formamido-N(1)-(5-O-phospho-beta-D-ribosyl)acetamidine + L-glutamate + ADP + phosphate + H(+)
- PurS, Phosphoribosylformylglycinamidine (FGAM) synthase, PurS subunit (COG1828; EC 6.3.5.3): BCELL_RS02240 (WP_013487040.1, 84 aa)
  N(2)-formyl-N(1)-(5-phospho-beta-D-ribosyl)glycinamide + L-glutamine + ATP + H2O = 2-formamido-N(1)-(5-O-phospho-beta-D-ribosyl)acetamidine + L-glutamate + ADP + phosphate + H(+)
- PurM, Phosphoribosylaminoimidazole (AIR) synthetase (COG0150; EC 6.3.3.1): BCELL_RS02260 (WP_013487044.1, 345 aa)
  2-formamido-N(1)-(5-O-phospho-beta-D-ribosyl)acetamidine + ATP = 5-amino-1-(5-phospho-beta-D-ribosyl)imidazole + ADP + phosphate + H(+)
- PurK, Phosphoribosylaminoimidazole carboxylase (NCAIR synthetase) (COG0026; EC 6.3.4.18): BCELL_RS02225 (WP_157184248.1, 374 aa)
  5-amino-1-(5-phospho-beta-D-ribosyl)imidazole + hydrogencarbonate + ATP = 5-carboxyamino-1-(5-phospho-D-ribosyl)imidazole + ADP + phosphate + 2 H(+)
- PurE, Phosphoribosylcarboxyaminoimidazole (NCAIR) mutase (COG0041; EC 5.4.99.18): BCELL_RS02220 (WP_013487036.1, 161 aa)
  5-carboxyamino-1-(5-phospho-D-ribosyl)imidazole + H(+) = 5-amino-1-(5-phospho-D-ribosyl)imidazole-4-carboxylate
- PurC, Phosphoribosylaminoimidazole-succinocarboxamide (SAICAR) synthase (COG0152; EC 6.3.2.6): BCELL_RS02235 (WP_013487039.1, 237 aa)
  5-amino-1-(5-phospho-D-ribosyl)imidazole-4-carboxylate + L-aspartate + ATP = (2S)-2-[5-amino-1-(5-phospho-beta-D-ribosyl)imidazole-4-carboxamido]succinate + ADP + phosphate + 2 H(+)
- PurB, Adenylosuccinate lyase (COG0015; EC 4.3.2.2): BCELL_RS02230 (WP_013487038.1, 431 aa)
  (1) N(6)-(1,2-dicarboxyethyl)-AMP = fumarate + AMP. (2) (2S)-2-[5-amino-1-(5-phospho-beta-D-ribosyl)imidazole-4-carboxamido]succinate = 5-amino-1-(5-phospho-beta-D-ribosyl)imidazole-4-carboxamide + fumarate
- PurH, Phosphoribosylaminoimidazolecarboxamide formyltransferase (AICAR transformylase) (COG0138; EC 2.1.2.3): BCELL_RS02270 (WP_013487046.1, 511 aa)
  (6R)-10-formyltetrahydrofolate + 5-amino-1-(5-phospho-beta-D-ribosyl)imidazole-4-carboxamide = 5-formamido-1-(5-phospho-D-ribosyl)imidazole-4-carboxamide + (6S)-5,6,7,8-tetrahydrofolate
- PurA, Adenylosuccinate synthase (COG0104; EC 6.3.4.4): BCELL_RS21265 (WP_013490861.1, 428 aa)
  IMP + L-aspartate + GTP = N(6)-(1,2-dicarboxyethyl)-AMP + GDP + phosphate + 2 H(+)
- GuaB, IMP dehydrogenase/GMP reductase (COG0516; EC 1.1.1.205): BCELL_RS00075 (WP_013486646.1, 485 aa), BCELL_RS13900 (WP_013489387.1, 327 aa)
  IMP + NAD(+) + H2O = XMP + NADH + H(+)
- GuaA1, GMP synthase, glutamine amidotransferase domain (COG0518; EC 6.3.5.2): BCELL_RS02170 (WP_013487026.1, 512 aa)
  XMP + L-glutamine + ATP + H2O = GMP + L-glutamate + AMP + diphosphate + 2 H(+)
- GuaA2, GMP synthase, PP-ATPase domain/subunit (COG0519; EC 6.3.5.2): BCELL_RS02170 (WP_013487026.1, 512 aa)
  XMP + L-glutamine + ATP + H2O = GMP + L-glutamate + AMP + diphosphate + 2 H(+)
Not found in this genome: PurT (COG0027), PurP (COG1759), PurO (COG3363)

Pathway or system: Purine biosynthesis.
